glycine biosynthesis III

Organism: Citrullus lanatus subsp. vulgaris cv. Charleston Gray
Source: WatermelonCyc enzyme list, placed on PMN pathways by enzyme name (computationally predicted pathway/genome database)

Reaction steps:
1. glyoxylate + L-alanine <=> glycine + pyruvate (EC 2.6.1.44; ALANINE--GLYOXYLATE-AMINOTRANSFERASE-RXN)
   enzyme: serine--pyruvate aminotransferase, encoded by CLCG10G022590, CLCG07G009310, CLCG04G006540, CLCG02G022970, CLCG08G017730, CLCG03G012880, CLCG05G025680

Genes (7): CLCG10G022590, CLCG07G009310, CLCG04G006540, CLCG02G022970, CLCG08G017730, CLCG03G012880, CLCG05G025680

Identifier: GLYSYN-ALA-PWY
Pathway class: Glycine Biosynthesis
Evidence in the reference record: computational

Summary (from the reference record of this pathway):
General Background

Saccharomyces cerevisiae can biosynthesize glycine via three different pathways.

When the cells are grown with glucose as the carbon source, two alternative pathways operate. In one pathway L-threonine aldolase, encoded by GLY1, produces glycine from L-threonine (which is produced from the glycolytic intermediate oxaloacetate) (see glycine biosynthesis IV). In the other pathway glycine is formed from L-serine (a product of 3-phospho-D-glycerate, another glycolytic intermediate) via two serine hydroxymethyltransferases - a cytosolic enzyme (SHMT2) and a mitochondrial enzyme (SHMT1) (see glycine biosynthesis I). The two isoforms are reported to work in opposite directions, depending on the culture conditions [PMID 9398220].

When the cells are grown with a non-fermentable carbon source, such as ethanol and acetate, glycine is produced from glyoxylate, a product of the glyoxylate cycle, by the enzyme alanine--glyoxylate aminotransferase 1 (see glycine biosynthesis III).

About This Pathway

alanine--glyoxylate aminotransferase 1 is one of three different enzymes used for glycine synthesis in Saccharomyces cerevisiae. This enzyme is active only during growth on non-fermentable carbon sources, and enables Saccharomyces cerevisiae to grow on ethanol as sole carbon source, by alleviating the need for glycolytic intermediates as the precursors for glycine [PMID 14745783].

Alanine--glyoxylate transaminase is widely distributed, and has been documented in archaea, bacteria and eukaryota.
